# Ascorbate and aldarate metabolism - Mycetomoellerius zeteki
KEGG pathway mzt00053
Organism: Mycetomoellerius zeteki (Eukaryotes > Animals > Insects > Hymenoptera)
Genes are placed on KEGG's reference pathway by orthology. The organism may not use every step.
Only part of this genome's gene assignments is listed here.
Class: Metabolism > Carbohydrate metabolism

## Ascorbate biosynthesis, animals, glucose-1P => ascorbate (module M00129, partly present)
1. D-Glucose 1-phosphate => UDP-glucose. UTP + D-Glucose 1-phosphate <=> Diphosphate + UDP-glucose (R00289, EC 2.7.7.9). Catalysed by UTP--glucose-1-phosphate uridylyltransferase: UGP (108720365).
2. UDP-glucose => UDP-glucuronate. UDP-glucose + H2O + 2 NAD+ <=> UDP-glucuronate + 2 NADH + 2 H+ (R00286, EC 1.1.1.22). Catalysed by UDPglucose 6-dehydrogenase: sgl (108726371).
3. UDP-glucuronate <=> beta-D-Glucuronoside. UDP-glucuronate + ROH <=> UDP + beta-D-Glucuronoside (R01383, EC 2.4.1.17). Catalysed by glucuronosyltransferase: 108724098.
4. beta-D-Glucuronoside => D-Glucuronate. H2O + beta-D-Glucuronoside <=> D-Glucuronate + Alcohol (R01478, EC 3.2.1.31). Catalysed by beta-glucuronidase: 108724803.
5. D-Glucuronate <=> L-Gulonate. L-Gulonate + NADP+ <=> D-Glucuronate + NADPH + H+ (R01481, EC 1.1.1.2). Catalysed by alcohol dehydrogenase (NADP+): 108722679.
6. L-Gulonate <=> L-Gulono-1,4-lactone. Reaction R02933.
7. L-Gulono-1,4-lactone => Ascorbate. Reaction R03184 then R00647 or R10053.

## Further reactions
myo-Inositol => D-Glucuronate. myo-Inositol + Oxygen <=> D-Glucuronate + H2O (R01184, EC 1.13.99.1). Catalysed by inositol oxygenase: Miox (108727166).
UDP-glucuronate => D-Glucuronate. UDP-glucuronate + H2O <=> UDP + D-Glucuronate (R08615, EC 2.4.1.17). Catalysed by glucuronosyltransferase: 108724098.
D-Glucuronolactone <=> D-Glucarate. D-Glucuronolactone + NAD+ + 2 H2O <=> D-Glucarate + NADH + H+ (R02957, EC 1.2.1.3). Catalysed by aldehyde dehydrogenase (NAD+): Aldh (108722794), 108723521; aldehyde dehydrogenase family 7 member A1: Aldh7A1 (108720917).
2,5-Dioxopentanoate <=> 2-Oxoglutarate. 2,5-Dioxopentanoate + NADP+ + H2O <=> 2-Oxoglutarate + NADPH + H+ (R00264, EC 1.2.1.3). Catalysed by aldehyde dehydrogenase (NAD+): Aldh, 108723521.
